Gluconeogenesis in Mycolicibacterium bacteremicum

Class: Carbohydrate biosynthesis. Proteins placed by automatic annotation (unreviewed entries).

Member: phosphoenolpyruvate carboxykinase (GTP) (EC 4.1.1.32). Genes: pckG (BST17_26720, A0A1W9YPT3)
  oxaloacetate + GTP = phosphoenolpyruvate + GDP + CO2 [RHEA:10388]
Member: fructose-bisphosphatase (EC 3.1.3.11). Genes: BST17_17145 (A0A1W9YUX5)
  beta-D-fructose 1,6-bisphosphate + H2O = beta-D-fructose 6-phosphate + phosphate [RHEA:11064]
Member: glucose-6-phosphate isomerase (EC 5.3.1.9). Genes: pgi (BST17_11920, A0A1W9YY46)
  alpha-D-glucose 6-phosphate = beta-D-fructose 6-phosphate [RHEA:11816]
Member: triose-phosphate isomerase (EC 5.3.1.1). Genes: tpiA (BST17_25110, A0A1W9YQ81)
  D-glyceraldehyde 3-phosphate = dihydroxyacetone phosphate [RHEA:18585]
Member: pyruvate carboxylase (EC 6.4.1.1). Genes: BST17_07280 (A0A1W9YZW9)
  hydrogencarbonate + pyruvate + ATP = oxaloacetate + ADP + phosphate + H(+) [RHEA:20844]
